Protein modification > phosphorylation > TKL protein kinase superfamily > protein kinase (LRR-III)
Tarenaya hassleriana, MapMan bin assignment (PLAZA 5.0)

Identifier: 18.4.1.3
Parent bin: Protein modification > phosphorylation > TKL protein kinase superfamily

Genes assigned to this bin (46):
THA.LOC104824155 THA.LOC104825192 THA.LOC104827437 THA.LOC104821248 THA.LOC104806065 THA.LOC104819859 THA.LOC104816503 THA.LOC104800490 THA.LOC104818308 THA.LOC104805060 THA.LOC104802383 THA.LOC104810992 THA.LOC104807834 THA.LOC104814173 THA.LOC104826577 THA.LOC104801545 THA.LOC104820338 THA.LOC104806978 THA.LOC104806620 THA.LOC104809013 THA.LOC104827490 THA.LOC104821374 THA.LOC104799613 THA.LOC104819240 THA.LOC104804600
THA.LOC104819920 THA.LOC104814878 THA.LOC104801593 THA.LOC104815460 THA.LOC104802939 THA.LOC104821827 THA.LOC104810243 THA.LOC104808773 THA.LOC104805973 THA.LOC104812261 THA.LOC104807885 THA.LOC104810127 THA.LOC104821922 THA.LOC104827187 THA.LOC104819245 THA.LOC104814925 THA.LOC104813035 THA.LOC104826533 THA.LOC104812253 THA.LOC104809593 THA.LOC104827074
